EMBL GEMs Corynebacterium freneyi DNF00450: Glyoxylate Metabolism
Organism: Corynebacterium freneyi DNF00450
3 reactions and 1 gene.
The model file names no subsystems; reactions are grouped by the subsystem or pathway that their identifiers have in BiGG, VMH, KEGG or MetaCyc, so a group may be only a fragment of its pathway.

reaction | equation | compartment | EC | gene rule | PMID
GLXCL: Glyoxalate carboligase | 2 Glyoxylate + H+ -> 2-Hydroxy-3-oxopropanoate + CO2 | cytosol | 4.1.1.47 | - | -
GLYCK: Glycerate kinase | ATP + (R)-Glycerate -> 3-Phospho-D-glycerate + ADP + H+ | cytosol | 2.7.1.31 | WP_035122551.1 | -
OXACOAL | ATP + Coenzyme A + Oxalate -> AMP + Oxalyl-CoA + Diphosphate | cytosol | 6.2.1.8 | - | -